Propanoate metabolism - Gilliamella apicola
KEGG pathway gap00640
Organism: Gilliamella apicola (Prokaryotes > Bacteria > other Gammaproteobacteria > Gilliamella)
Derived from the reference map by orthology, which does not show that the pathway is active here.
Class: Metabolism > Carbohydrate metabolism

Reactions
- Propanoyl-CoA => (S)-Methylmalonyl-CoA. ATP + Propanoyl-CoA + HCO3- <=> ADP + Orthophosphate + (S)-Methylmalonyl-CoA (R01859, EC 6.4.1.3). Catalysed by acetyl-CoA/propionyl-CoA/long-chain acyl-CoA carboxylase, biotin carboxylase, biotin carboxyl carrier protein: GAPWK_0731.
- Oxaloacetate + Propanoyl-CoA <=> 2-Methylcitrate. 2-Methylcitrate + CoA <=> Propanoyl-CoA + Oxaloacetate + H2O (R00931, EC 2.3.3.5). Catalysed by 2-methylcitrate synthase: GAPWK_2408.
- (Z)-But-2-ene-1,2,3-tricarboxylate <=> (2S,3R)-3-Hydroxybutane-1,2,3-tricarboxylate. (2S,3R)-3-Hydroxybutane-1,2,3-tricarboxylate <=> (Z)-But-2-ene-1,2,3-tricarboxylate + H2O (R04425, EC 4.2.1.99). Catalysed by aconitate hydratase A / 2-methylisocitrate dehydratase: GAPWK_2410.
- Propanoyl phosphate <=> Propanoyl-CoA. Propanoyl-CoA + Orthophosphate <=> Propanoyl phosphate + CoA (R00921, EC 2.3.1.8). Catalysed by phosphate acetyltransferase: GAPWK_1614.
- 2-Oxobutanoate <=> Propanoyl-CoA. 2-Oxobutanoate + CoA <=> Propanoyl-CoA + Formate (R06987, EC 2.3.1.54). Catalysed by formate C-acetyltransferase: GAPWK_0527.
- Enzyme N6-(dihydrolipoyl)lysine => Enzyme N6-(lipoyl)lysine. Enzyme N6-(dihydrolipoyl)lysine + NAD+ <=> Enzyme N6-(lipoyl)lysine + NADH + H+ (R07618, EC 1.8.1.4). Catalysed by dihydrolipoyl dehydrogenase: GAPWK_0948.
- Propanoate <=> Propanoyl phosphate. ATP + Propanoate <=> ADP + Propanoyl phosphate (R01353, EC 2.7.2.1). Catalysed by acetate kinase: GAPWK_1615.
- Propenoyl-CoA => Propanoyl-CoA. Propanoyl-CoA + NADP+ <=> Propenoyl-CoA + NADPH + H+ (R00919, EC 1.3.1.-). Catalysed by acrylyl-CoA reductase (NADPH): GAPWK_0739.
- beta-Alanine <=> 3-Oxopropanoate. beta-Alanine + 2-Oxoglutarate <=> 3-Oxopropanoate + L-Glutamate (R00908, EC 2.6.1.19). Catalysed by 4-aminobutyrate aminotransferase / (S)-3-amino-2-methylpropionate transaminase / 5-aminovalerate transaminase: GAPWK_0237.
- Acetyl-CoA => Malonyl-CoA. ATP + Acetyl-CoA + HCO3- <=> ADP + Orthophosphate + Malonyl-CoA (R00742, EC 6.4.1.2). Catalysed by acetyl-CoA carboxylase, biotin carboxylase subunit: GAPWK_2056; acetyl-CoA carboxylase carboxyl transferase subunit alpha: GAPWK_2431; acetyl-CoA carboxylase carboxyl transferase subunit beta: GAPWK_2347; acetyl-CoA carboxylase biotin carboxyl carrier protein: GAPWK_2055; acetyl-CoA/propionyl-CoA/long-chain acyl-CoA carboxylase, biotin carboxylase, biotin carboxyl carrier protein: GAPWK_0731.
- Succinate <=> Succinyl-CoA. ATP + Succinate + CoA <=> ADP + Orthophosphate + Succinyl-CoA (R00405, EC 6.2.1.5). Catalysed by succinyl-CoA synthetase alpha subunit: GAPWK_2090; succinyl-CoA synthetase beta subunit: GAPWK_2091.
- 2-Hydroxybutanoic acid <=> 2-Oxobutanoate. 2-Hydroxybutanoic acid + NAD+ <=> 2-Oxobutanoate + NADH + H+ (R01000, EC 1.1.1.27). Catalysed by L-lactate dehydrogenase: GAPWK_1933.
- Glycerone phosphate => Methylglyoxal. Glycerone phosphate <=> Methylglyoxal + Orthophosphate (R01016, EC 4.2.3.3). Catalysed by methylglyoxal synthase: GAPWK_2153.
- Hydroxyacetone => Propane-1,2-diol. Propane-1,2-diol + NAD+ <=> Hydroxyacetone + NADH + H+ (R10717, EC 1.1.1.6). Catalysed by glycerol dehydrogenase: GAPWK_1545.
- Propane-1,2-diol <=> (S)-Lactaldehyde. Propane-1,2-diol + NAD+ <=> (S)-Lactaldehyde + NADH + H+ (R02257, EC 1.1.1.77). Catalysed by lactaldehyde reductase: GAPWK_0810.
- (S)-Lactaldehyde <=> Methylglyoxal. (S)-Lactaldehyde + NAD+ <=> Methylglyoxal + NADH + H+ (R10715, EC 1.1.1.6). Catalysed by glycerol dehydrogenase: GAPWK_1545.
